A KEGG organism pathway
Organism: Prosopis cineraria (Eukaryotes > Plants > Eudicots > Pea family)
Derived from the reference map by orthology, which does not show that the pathway is active here.

Reactions:
* L-Selenocysteine => L-Alanine + Hydrogen selenide. L-Selenocysteine + Reduced acceptor <=> Hydrogen selenide + L-Alanine + Acceptor (R03599, EC 4.4.1.16). Catalysed by cysteine desulfurase / selenocysteine lyase: 129306685, 129298922.
* Selenate => Adenylyl selenate. ATP + Selenate <=> Diphosphate + Adenylyl selenate (R04929, EC 2.7.7.4). Catalysed by 3'-phosphoadenosine 5'-phosphosulfate synthase: 129320816, 129310104, 129317171.
* L-Selenocystathionine => Selenohomocysteine. L-Selenocystathionine + H2O <=> Selenohomocysteine + Ammonia + Pyruvate (R04941, EC 4.4.1.13). Catalysed by cysteine-S-conjugate beta-lyase: 129317656, 129308655.
* Selenohomocysteine => L-Selenomethionine. Selenohomocysteine + 5-Methyltetrahydropteroyltri-L-glutamate <=> L-Selenomethionine + Tetrahydropteroyltri-L-glutamate (R09365, EC 2.1.1.14). Catalysed by 5-methyltetrahydropteroyltriglutamate--homocysteine methyltransferase: 129304927, 129317770, 129303411.
* L-Selenomethionine => Methaneselenol. L-Selenomethionine + H2O <=> Methaneselenol + Ammonia + 2-Oxobutanoate (R04770, EC 4.4.1.11). Catalysed by methionine-gamma-lyase: 129284472, 129284649.
* L-Selenomethionine <=> Se-Methylselenomethionine. S-Adenosyl-L-methionine + L-Selenomethionine <=> S-Adenosyl-L-homocysteine + Se-Methylselenomethionine (R04772, EC 2.1.1.12). Catalysed by methionine S-methyltransferase: 129305780, 129285003.
* L-Selenomethionine => Selenomethionyl-tRNA(Met). ATP + L-Selenomethionine + tRNA(Met) <=> AMP + Diphosphate + Selenomethionyl-tRNA(Met) (R04773, EC 6.1.1.10). Catalysed by methionyl-tRNA synthetase: 129322283, 129298818.
* Selenite => Hydrogen selenide. Hydrogen selenide + 3 NADP+ + 3 H2O <=> Selenite + 3 NADPH + 5 H+ (R03596, EC 1.8.1.9). Catalysed by thioredoxin reductase (NADPH): 129305242, 129295820, 129310423.
* Methylselenic acid => Methaneselenol. 2 NADPH + 2 H+ + Methylselenic acid <=> 2 NADP+ + 2 H2O + Methaneselenol (R09372, EC 1.8.1.9). Catalysed by thioredoxin reductase (NADPH): 129305242, 129295820, 129310423.

Name of this pathway: Selenocompound metabolism - Prosopis cineraria
KEGG pathway pcin00450
Class: Metabolism > Metabolism of other amino acids
